Pathway: Lysine biosynthesis - Paraneptunicella aestuarii
KEGG pathway paew00300
Organism: Paraneptunicella aestuarii (Prokaryotes > Bacteria > other Gammaproteobacteria > Paraneptunicella)
Projected from a reference pathway through KEGG orthologs, so not all of it need apply to this organism.
Class: Metabolism > Amino acid metabolism

## Lysine biosynthesis, succinyl-DAP pathway, aspartate => lysine (module M00016, complete in this genome)
1. L-Aspartate => 4-Phospho-L-aspartate. ATP + L-Aspartate <=> ADP + 4-Phospho-L-aspartate (R00480, EC 2.7.2.4). Catalysed by aspartate kinase: lysC (KIH87_01320), lysC (KIH87_10880); bifunctional aspartokinase / homoserine dehydrogenase 1: thrA (KIH87_05285).
2. 4-Phospho-L-aspartate => L-Aspartate 4-semialdehyde. L-Aspartate 4-semialdehyde + Orthophosphate + NADP+ <=> 4-Phospho-L-aspartate + NADPH + H+ (R02291, EC 1.2.1.11). Catalysed by aspartate-semialdehyde dehydrogenase: KIH87_12275.
3. L-Aspartate 4-semialdehyde => (2S,4S)-4-Hydroxy-2,3,4,5-tetrahydrodipicolinate. L-Aspartate 4-semialdehyde + Pyruvate <=> (2S,4S)-4-Hydroxy-2,3,4,5-tetrahydrodipicolinate + H2O (R10147, EC 4.3.3.7). Catalysed by 4-hydroxy-tetrahydrodipicolinate synthase: KIH87_08475, KIH87_15150.
4. (2S,4S)-4-Hydroxy-2,3,4,5-tetrahydrodipicolinate => 2,3,4,5-Tetrahydrodipicolinate. 2,3,4,5-Tetrahydrodipicolinate + NAD+ + H2O <=> (2S,4S)-4-Hydroxy-2,3,4,5-tetrahydrodipicolinate + NADH + H+ (R04198, EC 1.17.1.8). Catalysed by 4-hydroxy-tetrahydrodipicolinate reductase: dapB (KIH87_05905). Alternatively: 2,3,4,5-Tetrahydrodipicolinate + NADP+ + H2O <=> (2S,4S)-4-Hydroxy-2,3,4,5-tetrahydrodipicolinate + NADPH + H+ (R04199, EC 1.17.1.8). Catalysed by 4-hydroxy-tetrahydrodipicolinate reductase: dapB.
5. 2,3,4,5-Tetrahydrodipicolinate => N-Succinyl-2-L-amino-6-oxoheptanedioate. Succinyl-CoA + 2,3,4,5-Tetrahydrodipicolinate + H2O <=> CoA + N-Succinyl-2-L-amino-6-oxoheptanedioate (R04365, EC 2.3.1.117). Catalysed by 2,3,4,5-tetrahydropyridine-2,6-dicarboxylate N-succinyltransferase: dapD (KIH87_04915).
6. N-Succinyl-2-L-amino-6-oxoheptanedioate <=> N-Succinyl-LL-2,6-diaminoheptanedioate. N-Succinyl-LL-2,6-diaminoheptanedioate + 2-Oxoglutarate <=> N-Succinyl-2-L-amino-6-oxoheptanedioate + L-Glutamate (R04475, EC 2.6.1.17). Catalysed by acetylornithine/N-succinyldiaminopimelate aminotransferase: KIH87_18085.
7. N-Succinyl-LL-2,6-diaminoheptanedioate => LL-2,6-Diaminoheptanedioate. N-Succinyl-LL-2,6-diaminoheptanedioate + H2O <=> Succinate + LL-2,6-Diaminoheptanedioate (R02734, EC 3.5.1.18). Catalysed by succinyl-diaminopimelate desuccinylase: dapE (KIH87_10995), dapE (KIH87_13065), dapE (KIH87_15210).
8. LL-2,6-Diaminoheptanedioate <=> meso-2,6-Diaminoheptanedioate (R02735, EC 5.1.1.7). Catalysed by diaminopimelate epimerase: dapF (KIH87_16700).
9. meso-2,6-Diaminoheptanedioate => L-Lysine. meso-2,6-Diaminoheptanedioate <=> L-Lysine + CO2 (R00451, EC 4.1.1.20). Catalysed by diaminopimelate decarboxylase: KIH87_02585, lysA (KIH87_16705).

## Further reactions
N-Acetyl-L-2-amino-6-oxopimelate => N6-Acetyl-LL-2,6-diaminoheptanedioate. N6-Acetyl-LL-2,6-diaminoheptanedioate + 2-Oxoglutarate <=> N-Acetyl-L-2-amino-6-oxopimelate + L-Glutamate (R04467, EC 2.6.1.-). Catalysed by aminotransferase: KIH87_03385.
meso-2,6-Diaminoheptanedioate => UDP-N-acetylmuramoyl-L-alanyl-gamma-D-glutamyl-meso-2,6-diaminopimelate. ATP + UDP-N-acetylmuramoyl-L-alanyl-D-glutamate + meso-2,6-Diaminoheptanedioate <=> ADP + Orthophosphate + UDP-N-acetylmuramoyl-L-alanyl-gamma-D-glutamyl-meso-2,6-diaminopimelate (R02788, EC 6.3.2.13). Catalysed by UDP-N-acetylmuramoyl-L-alanyl-D-glutamate--2,6-diaminopimelate ligase: KIH87_15575.
UDP-N-acetylmuramoyl-L-alanyl-gamma-D-glutamyl-meso-2,6-diaminopimelate => UDP-N-acetylmuramoyl-L-alanyl-D-glutamyl-6-carboxy-L-lysyl-D-alanyl-D-alanine. ATP + UDP-N-acetylmuramoyl-L-alanyl-gamma-D-glutamyl-meso-2,6-diaminopimelate + D-Alanyl-D-alanine <=> ADP + Orthophosphate + UDP-N-acetylmuramoyl-L-alanyl-D-glutamyl-6-carboxy-L-lysyl-D-alanyl-D-alanine (R04617, EC 6.3.2.10). Catalysed by UDP-N-acetylmuramoyl-tripeptide--D-alanyl-D-alanine ligase: murF (KIH87_15570).
L-Homoserine <=> L-Aspartate 4-semialdehyde. L-Homoserine + NAD+ <=> L-Aspartate 4-semialdehyde + NADH + H+ (R01773, EC 1.1.1.3). Catalysed by bifunctional aspartokinase / homoserine dehydrogenase 1: thrA.
L-Homoserine <=> L-Aspartate 4-semialdehyde. L-Homoserine + NADP+ <=> L-Aspartate 4-semialdehyde + NADPH + H+ (R01775, EC 1.1.1.3). Catalysed by bifunctional aspartokinase / homoserine dehydrogenase 1: thrA.

## Modules complete in this genome
Lysine biosynthesis, succinyl-DAP pathway, aspartate => lysine (M00016)
